Acetyl-CoA biosynthesis in Salipiger aestuarii

Class: Metabolic intermediate biosynthesis. Proteins placed by automatic annotation (unreviewed entries).

Sub-pathway: acetyl-CoA from acetate
Step 1 of 2: acetate kinase (EC 2.7.2.1). Genes: ackA (ATI53_102036, A0A327Y5Y2)
  acetate + ATP = acetyl phosphate + ADP [RHEA:11352]
